Acetyl-CoA biosynthesis in Halobacillus mangrovi

Class: Metabolic intermediate biosynthesis. Proteins placed by automatic annotation (unreviewed entries).

Sub-pathway: acetyl-CoA from acetate
Step 1 of 2: acetate kinase (EC 2.7.2.1). Genes: ackA (HM131_08055, A0A1W5ZU12)
  acetate + ATP = acetyl phosphate + ADP [RHEA:11352]
